Organism: Homo sapiens
Evidence: text mining, prediction, high-throughput screens or automatic expansion of pathway diagrams; not curated as such by hand

Text-mined or predicted regulation:
- E2F4 (Transcription factor E2F4) regulates transcription of [this gene product] [HTRIdb, PAZAR, DoRothEA confidence D; PMID 17531812]
- ESR1 (Estrogen receptor) regulates transcription of [this gene product] [HTRIdb, PAZAR, DoRothEA confidence D; PMID 18414489]
- Transcription factors without a cited paper, each regulates transcription of [this gene product]: CTCF, E2F1, FOXA1, GATA2, HNF4A, STAT1, TAL1, TFAP2C [PAZAR, DoRothEA confidence D]; ETS1 [JASPAR, PAZAR, DoRothEA confidence C]; MAFF, MAFK [ENCODE-proximal]; MITF [ARACNe-GTEx, PAZAR, DoRothEA confidence D]

Target: WDR35
Identifier: Q9P2L0
Protein name: WD repeat-containing protein 35